# RNA biosynthesis > transcriptional regulation > B3  transcription factor superfamily > transcription factor (RAV/NGATHA)

Organism: Miscanthus sinensis
Source: MapMan bin assignment (PLAZA 5.0)

Genes assigned to this bin (26):
- Misin02G484800
- Misin13G064300
- Misin13G030700
- Misin06G229100
- Misin12G189900
- MisinT530500
- Misin07G166100
- Misin02G494400
- Misin08G242000
- Misin15G051500
- Misin14G033500
- Misin09G040900
- MisinT561200
- Misin02G285900
- Misin07G445300
- Misin15G051900
- Misin16G223800
- Misin16G063600
- Misin16G052800
- Misin17G229300
- MisinT098000
- Misin10G026500
- Misin07G143000
- MisinT241800
- MisinT148700
- Misin07G142900

Identifier: 15.5.5.3
Parent bin: RNA biosynthesis > transcriptional regulation > B3  transcription factor superfamily
